D-ribose degradation in Allomeiothermus silvanus DSM 9946

Class: Carbohydrate metabolism. Proteins placed by automatic annotation (unreviewed entries).

Sub-pathway: D-ribose 5-phosphate from beta-D-ribopyranose
Step 2 of 2: ribokinase (EC 2.7.1.15). Genes: rbsK (Mesil_0220, D7BHC6)
  D-ribose + ATP = D-ribose 5-phosphate + ADP + H(+) [RHEA:13697]
